# cell > organisation;protein > degradation > AAA type;protein > degradation

Organism: Chlamydomonas reinhardtii
Source: MapMan bin assignment (MapMan 3, JGI v5.5)

cell > organisation;protein > degradation > AAA type;protein > degradation > ubiquitin (1):
CHLRE_10g446400v5

Parent bin: cell > organisation;protein > degradation > AAA type;protein
Child terms with annotated genes: cell > organisation;protein > degradation > AAA type;protein > degradation > ubiquitin (1)
